Fatty acid beta-oxidation in Sphingopyxis panaciterrulae

Class: Lipid metabolism. Proteins placed by automatic annotation (unreviewed entries).

Member: 3-hydroxyacyl-CoA dehydrogenase (EC 1.1.1.35). Genes: FHR21_000272 (A0A7W9B2L1)
  a (3S)-3-hydroxyacyl-CoA + NAD(+) = a 3-oxoacyl-CoA + NADH + H(+) [RHEA:22432]
Other members. Genes: FHR21_001094 (A0A7W9B3W1)
